Organism: Salvia bowleyana
Source: MapMan bin assignment (PLAZA 5.0)

Genes assigned to this bin (1):
- SalBow4G0517

MapMan bin: Protein homeostasis > autophagy > initiation complex > kinase component ATG1
Identifier: 19.3.1.1
Parent bin: Protein homeostasis > autophagy > initiation complex
